# Taurine and hypotaurine metabolism - Microcystis viridis
KEGG pathway mvz00430
Organism: Microcystis viridis (Prokaryotes > Bacteria > Cyanobacteriota > Microcystis)
Genes are placed on KEGG's reference pathway by orthology. The organism may not use every step.
Class: Metabolism > Metabolism of other amino acids

[Phosphate acetyltransferase-acetate kinase pathway, acetyl-CoA => acetate (module M00579, complete in this genome)]
Step 1: Acetyl-CoA <=> Acetyl phosphate. Acetyl-CoA + Orthophosphate <=> CoA + Acetyl phosphate (R00230, EC 2.3.1.8). Catalysed by phosphate acetyltransferase: myaer102_33060.
Step 2: Acetyl phosphate <=> Acetate. ATP + Acetate <=> ADP + Acetyl phosphate (R00315, EC 2.7.2.1). Catalysed by acetate kinase: myaer102_37880.

[Further reactions]
  L-Cysteate => Taurine. L-Cysteate <=> Taurine + CO2 (R01682, EC 4.1.1.15). Catalysed by glutamate decarboxylase: myaer102_16340.
  Taurine => 5-L-Glutamyl-taurine. (5-L-Glutamyl)-peptide + Taurine <=> Peptide + 5-L-Glutamyl-taurine (R01687, EC 2.3.2.2). Catalysed by gamma-glutamyltranspeptidase / glutathione hydrolase: ggt (myaer102_48540).
  L-Alanine <=> Pyruvate. L-Alanine + NAD+ + H2O <=> Pyruvate + Ammonia + NADH + H+ (R00396, EC 1.4.1.1). Catalysed by alanine dehydrogenase: myaer102_33100.
  3-Sulfino-L-alanine => Hypotaurine. 3-Sulfino-L-alanine <=> Hypotaurine + CO2 (R02466, EC 4.1.1.15). Catalysed by glutamate decarboxylase: myaer102_16340.

[Modules complete in this genome]
  Phosphate acetyltransferase-acetate kinase pathway, acetyl-CoA => acetate (M00579)
